Glycogen biosynthesis in Actinocatenispora comari

Class: Glycan biosynthesis. Proteins placed by automatic annotation (unreviewed entries).

Member: glucose-1-phosphate adenylyltransferase (EC 2.7.7.27). Genes: glgC (NUM_37370, A0A8J4ACH5)
  alpha-D-glucose 1-phosphate + ATP + H(+) = ADP-alpha-D-glucose + diphosphate [RHEA:12120]
Member: maltokinase (EC 2.7.1.175). Genes: NUM_35620 (A0A8J4AGL8)
  D-maltose + ATP = alpha-maltose 1-phosphate + ADP + H(+) [RHEA:31915]
Other members. Genes: glgB (NUM_67260, A0A8J4AL72)
